glutathione metabolic pathway
Rattus rattus, Rat Genome Database Pathway Ontology annotations

Those metabolic reactions involved in the synthesis, utilization and/or degradation of glutathione - a tripeptide that acts as an antioxidant and provides protection against reactive oxygen species. It is also used in the conjugation of xenobiotics and drugs by the phase II biotransformation enzymes.

Identifier: PW:0000134
Parent terms: is a metabolic pathway of other amino acids; is a metabolic pathway of cofactors, vitamins, nutrients
Evidence codes: ISO sequence orthology

Genes annotated directly (2):
- Gclc (glutamate-cysteine ligase catalytic subunit): ISO from SMPDB; ISO PMID:16183645
- Gclm (glutamate-cysteine ligase modifier subunit): ISO from SMPDB; ISO PMID:16183645

Genes annotated directly: ISO from SMPDB (9):
Anpep, Casp7, Ggct, Ggt6, Gpx1, Gsr, Gss, Gsto2, Oplah
